# Toluene degradation - Mycolicibacterium grossiae
KEGG pathway mgro00623
Organism: Mycolicibacterium grossiae (Prokaryotes > Bacteria > Actinomycetota > Mycolicibacterium)
Projected from a reference pathway through KEGG orthologs, so not all of it need apply to this organism.
Only part of this genome's gene assignments is listed here.
Class: Metabolism > Xenobiotics biodegradation and metabolism

Reactions:
Benzyl alcohol => Benzaldehyde. Benzyl alcohol + NAD+ <=> Benzaldehyde + NADH + H+ (R01763, EC 1.1.1.90). Catalysed by aryl-alcohol dehydrogenase: FZ046_14395.
3-Chloro-2-methyldienelactone => 3-Chloro-2-methylmaleylacetate. 3-Chloro-2-methyldienelactone + H2O <=> 3-Chloro-2-methylmaleylacetate (R09220, EC 3.1.1.45). Catalysed by carboxymethylenebutenolidase: FZ046_07265, FZ046_20285.
2-Chloro-5-methyl-cis-dienelactone => 2-Chloro-5-methylmaleylacetate. 2-Chloro-5-methyl-cis-dienelactone + H2O <=> 2-Chloro-5-methylmaleylacetate (R09222, EC 3.1.1.45). Catalysed by carboxymethylenebutenolidase: FZ046_07265, FZ046_20285.
